ADP-L-glycero-beta-D-manno-heptose biosynthesis in Metapseudomonas resinovorans NBRC 106553

Class: Nucleotide-sugar biosynthesis. Proteins placed by automatic annotation (unreviewed entries).

Sub-pathway: ADP-L-glycero-beta-D-manno-heptose from D-glycero-beta-D-manno-heptose 7-phosphate
Step 3 of 4: D-glycero-beta-D-manno-heptose 1-phosphate adenylyltransferase (EC 2.7.7.70); D-glycero-beta-D-manno-heptose-7-phosphate kinase (EC 2.7.1.167). Genes: hldE (PCA10_52220, S6BPK6)
  D-glycero-beta-D-manno-heptose 1-phosphate + ATP + H(+) = ADP-D-glycero-beta-D-manno-heptose + diphosphate [RHEA:27465]
  D-glycero-beta-D-manno-heptose 7-phosphate + ATP = D-glycero-beta-D-manno-heptose 1,7-bisphosphate + ADP + H(+) [RHEA:27473]
Step 4 of 4: ADP-glyceromanno-heptose 6-epimerase (EC 5.1.3.20). Genes: hldD (PCA10_39500, S6AGY5)
  ADP-D-glycero-beta-D-manno-heptose = ADP-L-glycero-beta-D-manno-heptose [RHEA:17577]
